A KEGG organism pathway
Organism: Nocardiopsis sp. LDBS0036 (Prokaryotes > Bacteria > Actinomycetota > Nocardiopsis)
Projected from a reference pathway through KEGG orthologs, so not all of it need apply to this organism.
Only part of this genome's gene assignments is listed here.

Reactions
* Benzyl alcohol => Benzaldehyde. Benzyl alcohol + NAD+ <=> Benzaldehyde + NADH + H+ (R01763, EC 1.1.1.90). Catalysed by aryl-alcohol dehydrogenase: UIS43_06940.
* 4-Hydroxybenzaldehyde => 4-Hydroxybenzoate. 4-Hydroxybenzaldehyde + NADP+ + H2O <=> 4-Hydroxybenzoate + NADPH + H+ (R01294, EC 1.2.1.96). Catalysed by 4-hydroxybenzaldehyde dehydrogenase (NADP+): UIS43_22875.
* 4-Hydroxy-3-methylbenzaldehyde => 4-Hydroxy-3-methylbenzoate. 4-Hydroxy-3-methylbenzaldehyde + NADP+ + H2O <=> 4-Hydroxy-3-methylbenzoate + NADPH + H+ (R11195, EC 1.2.1.96). Catalysed by 4-hydroxybenzaldehyde dehydrogenase (NADP+): UIS43_22875.

The pathway described above: Toluene degradation - Nocardiopsis sp. LDBS0036
KEGG pathway nocb00623
Class: Metabolism > Xenobiotics biodegradation and metabolism
